# ABC transporters - Geotalea uraniireducens
KEGG pathway gur02010
Organism: Geotalea uraniireducens (Prokaryotes > Bacteria > Thermodesulfobacteriota > Geotalea)
Projected from a reference pathway through KEGG orthologs, so not all of it need apply to this organism.
Class: Environmental Information Processing > Membrane transport

Interactions and regulation (reference wiring, genes placed by orthology):
Sulfate/Thiosulfate is linked to the complex of Gura_3891 [cysA] + Gura_3892 [cysW] + Gura_3893 [cysU] (relation type not given).
Orthophosphate is linked to the complex of Gura_1515 [pstB]/Gura_2561 [pstB] + Gura_1516 [pstA]/Gura_2560 [pstA] + Gura_1517 [pstC]/Gura_2559 [pstC] + Gura_0475 [pstS] group (Gura_0475 [pstS], Gura_1518 [pstS], Gura_0052 [pstS], Gura_1509 [pstS], Gura_2484 [pstS], Gura_2558 [pstS], Gura_1507 [pstS]) (relation type not given).
Tungstate is linked to the complex of Gura_3542 [tupC] + Gura_3543 [tupB] + Gura_3544 [tupA] (relation type not given).
Lipopolysaccharide is linked to the complex of Gura_3813 [wzt]/Gura_1675 [wzt] + Gura_2359 [wzm]/Gura_1674 [wzm]/Gura_3817 [wzm] (relation type not given).
Alkanesulfonate is linked to the complex of Gura_3882 [ssuB] + Gura_3883 [ssuC]/Gura_3884 [ssuC] + Gura_3886 [ssuA] (relation type not given).
Lipo-oligosaccharide is linked to Gura_0013 [nodJ] (relation type not given).
Fe3+ is linked to the complex of Gura_1308 [afuC] + Gura_1307 [afuB] + Gura_1306 [afuA] (relation type not given).
Molybdate is linked to the complex of Gura_3321 [modC] + Gura_3322 [modB] + Gura_3323 [modA] (relation type not given).
Lipoprotein is linked to the complex of Gura_3238 [lolD] + Gura_3239 [lolC_E_F] (relation type not given).
Lipopolysaccharide is linked to the complex of Gura_2973 [lptB] + Gura_3735 [lptG] + Gura_3734 [lptF] (relation type not given).
L-Valine/L-Leucine/L-Isoleucine is linked to the complex of Gura_0113 [livF]/Gura_2125 [livF] + Gura_2127 [livG]/Gura_0114 [livG] + Gura_0115 [livM]/Gura_2128 [livM] + Gura_2129 [livH]/Gura_0116 [livH] + Gura_2130 [livK]/Gura_2131 [livK]/Gura_0117 [livK] (relation type not given).
Phospholipid is linked to the complex of Gura_1244 [mlaF] group (Gura_1244 [mlaF], Gura_2636 [mlaF], Gura_2292 [mlaF], Gura_1040 [mlaF], Gura_1895 [mlaF]) + Gura_1245 [mlaE] group (Gura_1245 [mlaE], Gura_2637 [mlaE], Gura_3706 [mlaE], Gura_1039 [mlaE], Gura_1896 [mlaE]) + Gura_1043 [mlaC] + Gura_1041 [mlaD] group (Gura_1041 [mlaD], Gura_3705 [mlaD], Gura_1243 [mlaD], Gura_1894 [mlaD], Gura_2635 [mlaD]) (relation type not given).
Zinc cation is linked to the complex of Gura_0047 [znuC] + Gura_0048 [znuB] + Gura_0046 [znuA] (relation type not given).
Cobalt ion is linked to the complex of Gura_2761 [cbiQ]/Gura_4180 [cbiQ] + Gura_0780 [cbiM]/Gura_4182 [cbiM]/Gura_2762 [cbiM] + Gura_2760 [cbiO]/Gura_4179 [cbiO] + Gura_4181 [cbiN] (relation type not given).
Nickel is linked to the complex of Gura_2761 [cbiQ]/Gura_4180 [cbiQ] + Gura_0780 [cbiM]/Gura_4182 [cbiM]/Gura_2762 [cbiM] + Gura_2760 [cbiO]/Gura_4179 [cbiO] (relation type not given).

Genes:
Gura_3894: sulfate ABC transporter, periplasmic sulfate-binding protein [K23163]
Gura_3893: sulfate ABC transporter, inner membrane subunit CysT [K02046]
Gura_3892: sulfate ABC transporter, inner membrane subunit CysW [K02047]
Gura_3891: sulfate ABC transporter, ATPase subunit [K02045; EC 7.3.2.3]
Gura_3544: ABC-type tungstate transport system permease component-like protein [K05772]
Gura_3543: binding-protein-dependent transport systems inner membrane component [K05773]
Gura_3542: ABC transporter related protein [K06857; EC 7.3.2.6]
Gura_3886: ABC-type nitrate/sulfonate/bicarbonate transport systems periplasmic components-like protein [K15553]
Gura_3883: binding-protein-dependent transport systems inner membrane component [K15554]
Gura_3884: binding-protein-dependent transport systems inner membrane component [K15554]
Gura_3882: ABC transporter related protein [K15555; EC 7.6.2.14]
Gura_3323: molybdenum ABC transporter, periplasmic molybdate-binding protein [K02020]
Gura_3322: molybdate ABC transporter, inner membrane subunit [K02018]
Gura_3321: molybdate ABC transporter, ATPase subunit [K02017; EC 7.3.2.5]
Gura_1306: extracellular solute-binding protein, family 1 [K02012]
Gura_1307: binding-protein-dependent transport systems inner membrane component [K02011]
Gura_1308: ABC transporter related protein [K02010; EC 7.2.2.7]
Gura_1043: toluene tolerance family protein [K07323]
Gura_1041: Mammalian cell entry related domain protein [K02067]
Gura_3705: Mammalian cell entry related domain protein [K02067]
Gura_1243: Mammalian cell entry related domain protein [K02067]
Gura_1894: Mammalian cell entry related domain protein [K02067]
Gura_2635: Mammalian cell entry related domain protein [K02067]
Gura_1245: protein of unknown function DUF140 [K02066]
Gura_2637: protein of unknown function DUF140 [K02066]
Gura_3706: protein of unknown function DUF140 [K02066]
Gura_1039: protein of unknown function DUF140 [K02066]
Gura_1896: protein of unknown function DUF140 [K02066]
Gura_1244: ABC transporter related protein [K02065]
Gura_2636: ABC transporter related protein [K02065]
Gura_2292: ABC transporter related protein [K02065]
Gura_1040: ABC transporter related protein [K02065]
Gura_1895: ABC-type transport system involved in resistance to organic solvents ATPase component-like protein [K02065]
Gura_0475: phosphate ABC transporter substrate-binding protein, PhoT family [K02040]
Gura_1518: phosphate ABC transporter substrate-binding protein, PhoT family [K02040]
Gura_0052: phosphate ABC transporter substrate-binding protein, PhoT family [K02040]
Gura_1509: phosphate ABC transporter substrate-binding protein, PhoT family [K02040]
Gura_2484: phosphate ABC transporter substrate-binding protein, PhoT family [K02040]
Gura_2558: phosphate ABC transporter substrate-binding protein, PhoT family [K02040]
Gura_1507: phosphate ABC transporter substrate-binding protein, PhoT family [K02040]
Gura_1517: phosphate ABC transporter membrane protein 1, PhoT family [K02037]
Gura_2559: phosphate ABC transporter membrane protein 1, PhoT family [K02037]
Gura_1516: phosphate ABC transporter membrane protein 2, PhoT family [K02038]
Gura_2560: phosphate ABC transporter membrane protein 2, PhoT family [K02038]
Gura_1515: phosphate ABC transporter ATP-binding protein, PhoT family [K02036; EC 7.3.2.1]
Gura_2561: phosphate ABC transporter ATP-binding protein, PhoT family [K02036; EC 7.3.2.1]
Gura_2130: amino acid/amide ABC transporter substrate-binding protein, HAAT family [K01999]
Gura_2131: amino acid/amide ABC transporter substrate-binding protein, HAAT family [K01999]
Gura_0117: amino acid/amide ABC transporter substrate-binding protein, HAAT family [K01999]
Gura_2129: amino acid/amide ABC transporter membrane protein 1, HAAT family [K01997]
Gura_0116: amino acid/amide ABC transporter membrane protein 1, HAAT family [K01997]
Gura_0115: amino acid/amide ABC transporter membrane protein 2, HAAT family [K01998]
Gura_2128: amino acid/amide ABC transporter membrane protein 2, HAAT family [K01998]
Gura_2127: amino acid/amide ABC transporter ATP-binding protein 1, HAAT family [K01995]
Gura_0114: amino acid/amide ABC transporter ATP-binding protein 1, HAAT family [K01995]
Gura_0113: amino acid/amide ABC transporter ATP-binding protein 2, HAAT family [K01996]
Gura_2125: amino acid/amide ABC transporter ATP-binding protein 2, HAAT family [K01996]
Gura_0046: periplasmic solute binding protein [K09815]
Gura_0048: ABC-3 protein [K09816]
Gura_0047: ABC transporter related protein [K09817; EC 7.2.2.20]
Gura_4181: hypothetical protein [K02009]
Gura_0780: cobalamin (vitamin B12) biosynthesis CbiM protein [K02007]
Gura_4182: cobalamin biosynthesis protein CbiM [K02007]
Gura_2762: cobalamin (vitamin B12) biosynthesis CbiM protein [K02007]
Gura_2761: cobalt ABC transporter, inner membrane subunit CbiQ [K02008]
Gura_4180: cobalt ABC transporter, inner membrane subunit CbiQ [K02008]
Gura_2760: cobalt ABC transporter, ATPase subunit [K02006]
Gura_4179: cobalt ABC transporter, ATPase subunit [K02006]
Gura_2359: ABC-2 type transporter [K09690]
Gura_1674: ABC-2 type transporter [K09690]
Gura_3817: ABC-2 type transporter [K09690]
Gura_3813: ABC transporter related protein [K09691; EC 7.5.2.14]
Gura_1675: ABC transporter related protein [K09691; EC 7.5.2.14]
Gura_0013: ABC-2 type transporter [K09694]
Gura_3239: lipoprotein releasing system, transmembrane protein, LolC/E family [K09808]
Gura_3238: ABC transporter related protein [K09810; EC 7.6.2.-]
Gura_3734: permease YjgP/YjgQ family protein [K07091]
Gura_3735: permease YjgP/YjgQ family protein [K11720]
Gura_2973: ABC transporter related protein [K06861; EC 7.5.2.5]
Gura_1933: cell division protein FtsX [K09811]
Gura_1932: cell division ATP-binding protein FtsE [K09812]
Gura_3231: lipid A ABC exporter, fused ATPase and inner membrane subunits MsbA [K11085; EC 7.5.2.6]
Gura_0159: ABC transporter related protein [K18889]
Gura_3873: ABC transporter related protein [K18889]
Gura_3872: ABC transporter related protein [K18890]
Gura_0160: ABC transporter related protein [K18890]
Gura_2547: ABC transporter related protein [K11004]
